Organism: Corynebacterium callunae DSM 20147. Proteins placed by automatic annotation (unreviewed entries).

Sub-pathway: (S)-malate from isocitrate
Step 2 of 2: malate synthase (EC 2.3.3.9). Genes: glcB (H924_09790, M1TT54)
  glyoxylate + acetyl-CoA + H2O = (S)-malate + CoA + H(+) [RHEA:18181]

Pathway: glyoxylate cycle (carbohydrate metabolism) in Corynebacterium callunae DSM 20147.
